L-tyrosine biosynthesis in Pseudarthrobacter psychrotolerans

Class: Amino-acid biosynthesis. Proteins placed by automatic annotation (unreviewed entries).

Sub-pathway: (4-hydroxyphenyl)pyruvate from prephenate (NAD(+) route)
Step 1 of 1: prephenate dehydrogenase (EC 1.3.1.12). Genes: GU243_02075 (A0A6P1NHY2)
  prephenate + NAD(+) = 3-(4-hydroxyphenyl)pyruvate + CO2 + NADH [RHEA:13869]
